GDP-mannose biosynthesis in Aureococcus anophagefferens
Subsystem of phaeogem Aureococcus anophagefferens, a genome-scale metabolic model of Aureococcus anophagefferens. It holds 3 reactions and 8 genes.

1. beta-D-Glucose 6-phosphate ketol-isomerase (PGLUCISOM-RXN)
   α-D-glucose 6-phosphate <-> β-D-fructofuranose 6-phosphate  (cytosol)
   Genes: (EGB11963) or (EGB11550) or (EGB06990) or (EGB08936)

2. D-mannose-6-phosphate aldose-ketose-isomerase (MANNPISOM-RXN)
   D-mannopyranose 6-phosphate <-> β-D-fructofuranose 6-phosphate  (cytosol)
   Genes: (EGB07941 and EGB09256) or (EGB08460) or (EGB08936)

3. D-Mannose 6-phosphate 1,6-phosphomutase (PHOSMANMUT-RXN)
   α-D-mannose 1-phosphate <-> D-mannopyranose 6-phosphate  (cytosol)
   Genes: EGB06544

Genes: EGB07941, EGB09256, EGB08460, EGB08936, EGB11963, EGB11550, EGB06990, EGB06544